Clusters of the STRING functional association network
Organism: Marispirochaeta aestuarii

Glycolytic process: eno (Phosphopyruvate hydratase); pfkA-2 (6-phosphofructokinase); tpiA (Triose-phosphate isomerase); pgk (Phosphoglycerate kinase); ORC37337.1 (Type I glyceraldehyde-3-phosphate dehydrogenase); ORC35905.1 (Transketolase); ORC35964.1 (Transaldolase); pfp (Diphosphate--fructose-6-phosphate 1-phosphotransferase); ORC34208.1 (Fructose-1,6-bisphosphate aldolase, class II); ORC34114.1 (Pyruvate kinase); pgi (Glucose-6-phosphate isomerase)
Mixed, incl. Toxin HigB-like, and GxxExxY protein: ORC29589.1 (Putative addiction module antidote protein); ORC29590.1 (Hypothetical protein); ORC29591.1 (Hypothetical protein); ORC29592.1 (Hypothetical protein); ORC29593.1 (Hypothetical protein)
Mixed, incl. Cytolysis, and YmdB-like protein: ORC38233.1 (Hypothetical protein); rny (Ribonuclease Y); ORC38236.1 (Metallophosphoesterase); ORC38237.1 (Hypothetical protein); ORC38238.1 (Hypothetical protein); ORC36479.1 (Hypothetical protein); ORC36480.1 (Transcriptional regulator); ORC35859.1 (Hypothetical protein); ORC35860.1 (Hypothetical protein); ORC34113.1 (Hypothetical protein)
Mixed, incl. Cytolysis, and Na+/Pi-cotransporter: ORC36479.1 (Hypothetical protein); ORC36480.1 (Transcriptional regulator); ORC35859.1 (Hypothetical protein); ORC35860.1 (Hypothetical protein); ORC34113.1 (Hypothetical protein)
Mixed, incl. YmdB-like protein, and K Homology domain, type 1: ORC38233.1 (Hypothetical protein); rny (Ribonuclease Y); ORC38236.1 (Metallophosphoesterase); ORC38237.1 (Hypothetical protein); ORC38238.1 (Hypothetical protein)
Glycolysis: eno (Phosphopyruvate hydratase); tpiA (Triose-phosphate isomerase); pgk (Phosphoglycerate kinase); ORC37337.1 (Type I glyceraldehyde-3-phosphate dehydrogenase); ORC34114.1 (Pyruvate kinase); pgi (Glucose-6-phosphate isomerase)
Mixed, incl. Transposition, and DDE transposase sub-family: ORC37871.1 (Group II intron reverse transcriptase/maturase); ORC35692.1 (Hypothetical protein); ORC34022.1 (Hypothetical protein); ORC34023.1 (Hypothetical protein); ORC34024.1 (Hypothetical protein); ORC34025.1 (Hypothetical protein); ORC34063.1 (Lipocalin); ORC34026.1 (Hypothetical protein); ORC32870.1 (Transposase); ORC32766.1 (Hypothetical protein); ORC32767.1 (Hypothetical protein); ORC30719.1 (IS256 family transposase); ORC30660.1 (Hypothetical protein); ORC30661.1 (Hypothetical protein); ORC30663.1 (Hypothetical protein); ORC30232.1 (Hypothetical protein); ORC30233.1 (Hypothetical protein); ORC30234.1 (Hypothetical protein); ORC30235.1 (Hypothetical protein); ORC30236.1 (Hypothetical protein); ORC30242.1 (Penicillin-binding protein activator LpoB); ORC30243.1 (Hypothetical protein); ORC30244.1 (Hypothetical protein); ORC29903.1 (Hypothetical protein); ORC29904.1 (Hypothetical protein); ORC29912.1 (Hypothetical protein); ORC29906.1 (Hypothetical protein); ORC29908.1 (Hypothetical protein); ORC29909.1 (Hypothetical protein); ORC29000.1 (Hypothetical protein); ORC29001.1 (Hypothetical protein); ORC29002.1 (Hypothetical protein); ORC27221.1 (Hypothetical protein); ORC27222.1 (Hypothetical protein); ORC27223.1 (Hypothetical protein); ORC27002.1 (Hypothetical protein); ORC27000.1 (Hypothetical protein); ORC27001.1 (Hypothetical protein); ORC26999.1 (Hypothetical protein); ORC26998.1 (Hypothetical protein); ORC26996.1 (ISAs1 family transposase); ORC26995.1 (Hypothetical protein); ORC26994.1 (Transposase)
Mixed, incl. Transposition, and DDE transposase sub-family: ORC37871.1 (Group II intron reverse transcriptase/maturase); ORC32870.1 (Transposase); ORC30719.1 (IS256 family transposase); ORC30660.1 (Hypothetical protein); ORC30661.1 (Hypothetical protein); ORC30663.1 (Hypothetical protein); ORC29903.1 (Hypothetical protein); ORC29904.1 (Hypothetical protein); ORC29912.1 (Hypothetical protein); ORC29906.1 (Hypothetical protein); ORC29908.1 (Hypothetical protein); ORC29909.1 (Hypothetical protein); ORC29002.1 (Hypothetical protein); ORC27221.1 (Hypothetical protein); ORC27222.1 (Hypothetical protein); ORC27223.1 (Hypothetical protein); ORC27002.1 (Hypothetical protein); ORC27000.1 (Hypothetical protein); ORC27001.1 (Hypothetical protein); ORC26999.1 (Hypothetical protein); ORC26998.1 (Hypothetical protein); ORC26996.1 (ISAs1 family transposase); ORC26995.1 (Hypothetical protein); ORC26994.1 (Transposase)
Transposition, and DDE transposase sub-family: ORC37871.1 (Group II intron reverse transcriptase/maturase); ORC32870.1 (Transposase); ORC30719.1 (IS256 family transposase); ORC29908.1 (Hypothetical protein); ORC29909.1 (Hypothetical protein); ORC29002.1 (Hypothetical protein); ORC27221.1 (Hypothetical protein); ORC27222.1 (Hypothetical protein); ORC27223.1 (Hypothetical protein); ORC27002.1 (Hypothetical protein); ORC27000.1 (Hypothetical protein); ORC27001.1 (Hypothetical protein); ORC26999.1 (Hypothetical protein); ORC26998.1 (Hypothetical protein); ORC26996.1 (ISAs1 family transposase); ORC26995.1 (Hypothetical protein); ORC26994.1 (Transposase)
Transposition, and Transposase DDE domain: ORC37871.1 (Group II intron reverse transcriptase/maturase); ORC32870.1 (Transposase); ORC29908.1 (Hypothetical protein); ORC29909.1 (Hypothetical protein); ORC29002.1 (Hypothetical protein); ORC27002.1 (Hypothetical protein); ORC26999.1 (Hypothetical protein); ORC26998.1 (Hypothetical protein); ORC26996.1 (ISAs1 family transposase); ORC26995.1 (Hypothetical protein); ORC26994.1 (Transposase)
Transposition, and Transposase DDE domain: ORC32870.1 (Transposase); ORC29908.1 (Hypothetical protein); ORC29909.1 (Hypothetical protein); ORC29002.1 (Hypothetical protein); ORC27002.1 (Hypothetical protein); ORC26994.1 (Transposase)
DDE transposase sub-family, and DNA/RNA polymerase superfamily: ORC37871.1 (Group II intron reverse transcriptase/maturase); ORC26999.1 (Hypothetical protein); ORC26998.1 (Hypothetical protein); ORC26996.1 (ISAs1 family transposase); ORC26995.1 (Hypothetical protein)
Mixed, incl. Peptidoglycan-synthase activator LpoB, and Sulphur transport: ORC35692.1 (Hypothetical protein); ORC34022.1 (Hypothetical protein); ORC34023.1 (Hypothetical protein); ORC34024.1 (Hypothetical protein); ORC34025.1 (Hypothetical protein); ORC34063.1 (Lipocalin); ORC34026.1 (Hypothetical protein); ORC32766.1 (Hypothetical protein); ORC32767.1 (Hypothetical protein); ORC30232.1 (Hypothetical protein); ORC30233.1 (Hypothetical protein); ORC30234.1 (Hypothetical protein); ORC30235.1 (Hypothetical protein); ORC30236.1 (Hypothetical protein); ORC30242.1 (Penicillin-binding protein activator LpoB); ORC30243.1 (Hypothetical protein); ORC30244.1 (Hypothetical protein); ORC29000.1 (Hypothetical protein); ORC29001.1 (Hypothetical protein)
Mixed, incl. Peptidoglycan-synthase activator LpoB, and Sulphur transport: ORC34022.1 (Hypothetical protein); ORC34023.1 (Hypothetical protein); ORC34024.1 (Hypothetical protein); ORC34025.1 (Hypothetical protein); ORC34063.1 (Lipocalin); ORC34026.1 (Hypothetical protein); ORC32766.1 (Hypothetical protein); ORC32767.1 (Hypothetical protein); ORC30242.1 (Penicillin-binding protein activator LpoB); ORC30243.1 (Hypothetical protein); ORC30244.1 (Hypothetical protein); ORC29000.1 (Hypothetical protein); ORC29001.1 (Hypothetical protein)
Polysaccharide transport, and Peptidoglycan-synthase activator LpoB: ORC30242.1 (Penicillin-binding protein activator LpoB); ORC30243.1 (Hypothetical protein); ORC30244.1 (Hypothetical protein); ORC29000.1 (Hypothetical protein); ORC29001.1 (Hypothetical protein)
Mixed, incl. Sulphur transport, and P-loop containing region of AAA domain: ORC34022.1 (Hypothetical protein); ORC34023.1 (Hypothetical protein); ORC34024.1 (Hypothetical protein); ORC34025.1 (Hypothetical protein); ORC34063.1 (Lipocalin); ORC34026.1 (Hypothetical protein)
Mixed, incl. Aminobenzoate degradation, and FecR protein: ORC35692.1 (Hypothetical protein); ORC30232.1 (Hypothetical protein); ORC30233.1 (Hypothetical protein); ORC30234.1 (Hypothetical protein); ORC30235.1 (Hypothetical protein); ORC30236.1 (Hypothetical protein)
Mostly uncharacterized, incl. NUDIX domain, and Protein phosphopantetheinylation: ORC35932.1 (Hypothetical protein); ORC35933.1 (Hypothetical protein); ORC35934.1 (Hypothetical protein); ORC35935.1 (Hypothetical protein); ORC34240.1 (NUDIX hydrolase); ORC34241.1 (Hypothetical protein); ORC34242.1 (Hypothetical protein); ORC34244.1 (Hypothetical protein); ORC34050.1 (Hypothetical protein); ORC34051.1 (Hypothetical protein); ORC33921.1 (Hypothetical protein); ORC33922.1 (Hypothetical protein); ORC33926.1 (Phosphohydrolase); ORC33927.1 (Hypothetical protein); acpS-2 (Holo-[acyl-carrier-protein] synthase); ORC32672.1 (Hypothetical protein)
Mixed, incl. NUDIX domain, and Cellular modified amino acid biosynthetic process: ORC34240.1 (NUDIX hydrolase); ORC34241.1 (Hypothetical protein); ORC34242.1 (Hypothetical protein); ORC34244.1 (Hypothetical protein); ORC34050.1 (Hypothetical protein); ORC34051.1 (Hypothetical protein)
Mixed, incl. Protein phosphopantetheinylation, and dGTP metabolic process: ORC33921.1 (Hypothetical protein); ORC33922.1 (Hypothetical protein); ORC33926.1 (Phosphohydrolase); ORC33927.1 (Hypothetical protein); acpS-2 (Holo-[acyl-carrier-protein] synthase); ORC32672.1 (Hypothetical protein)
Mixed, incl. NodB homology domain, and Glycoside metabolic process: ORC37911.1 (Hypothetical protein); ORC37912.1 (Hypothetical protein); ORC37913.1 (Hypothetical protein); ORC37914.1 (Osmotically inducible protein C); ORC35862.1 (Hypothetical protein); ORC35864.1 (Hypothetical protein)
GntR, C-terminal, and UbiC transcription regulator-associated: ORC38180.1 (Hypothetical protein); ORC38424.1 (Hypothetical protein); ORC38434.1 (Hypothetical protein); ORC37710.1 (Hypothetical protein); ORC37724.1 (Hypothetical protein); ORC37730.1 (Hypothetical protein); ORC37733.1 (Hypothetical protein); ORC37970.1 (Hypothetical protein); ORC37229.1 (Hypothetical protein); ORC36974.1 (Hypothetical protein); ORC37013.1 (Hypothetical protein); ORC36207.1 (Hypothetical protein); ORC36211.1 (Hypothetical protein); ORC35639.1 (Hypothetical protein); ORC35684.1 (Hypothetical protein); ORC35698.1 (Hypothetical protein); ORC35699.1 (Hypothetical protein); ORC35371.1 (Hypothetical protein); ORC35463.1 (Hypothetical protein); ORC35373.1 (Hypothetical protein); ORC35374.1 (Hypothetical protein); ORC35412.1 (Hypothetical protein); ORC35037.1 (Hypothetical protein); ORC35153.1 (Hypothetical protein); ORC35173.1 (Hypothetical protein); ORC34835.1 (Hypothetical protein); ORC34093.1 (Hypothetical protein); ORC34003.1 (Hypothetical protein); ORC32986.1 (Hypothetical protein); ORC32734.1 (Hypothetical protein); ORC31217.1 (Hypothetical protein); ORC31218.1 (Hypothetical protein); ORC31219.1 (Hypothetical protein); ORC30282.1 (Hypothetical protein); ORC29890.1 (Hypothetical protein); ORC29892.1 (Hypothetical protein)
GntR, C-terminal: ORC38180.1 (Hypothetical protein); ORC38424.1 (Hypothetical protein); ORC38434.1 (Hypothetical protein); ORC37710.1 (Hypothetical protein); ORC37724.1 (Hypothetical protein); ORC37730.1 (Hypothetical protein); ORC37733.1 (Hypothetical protein); ORC37970.1 (Hypothetical protein); ORC36974.1 (Hypothetical protein); ORC37013.1 (Hypothetical protein); ORC36207.1 (Hypothetical protein); ORC36211.1 (Hypothetical protein); ORC35639.1 (Hypothetical protein); ORC35684.1 (Hypothetical protein); ORC35698.1 (Hypothetical protein); ORC35699.1 (Hypothetical protein); ORC35371.1 (Hypothetical protein); ORC35463.1 (Hypothetical protein); ORC35373.1 (Hypothetical protein); ORC35374.1 (Hypothetical protein); ORC35412.1 (Hypothetical protein); ORC35037.1 (Hypothetical protein); ORC35153.1 (Hypothetical protein); ORC35173.1 (Hypothetical protein); ORC34835.1 (Hypothetical protein); ORC34093.1 (Hypothetical protein); ORC34003.1 (Hypothetical protein); ORC32986.1 (Hypothetical protein); ORC30282.1 (Hypothetical protein)
GntR, C-terminal: ORC38180.1 (Hypothetical protein); ORC38424.1 (Hypothetical protein); ORC37724.1 (Hypothetical protein); ORC37730.1 (Hypothetical protein); ORC37733.1 (Hypothetical protein); ORC36974.1 (Hypothetical protein); ORC37013.1 (Hypothetical protein); ORC36207.1 (Hypothetical protein); ORC36211.1 (Hypothetical protein); ORC35639.1 (Hypothetical protein); ORC35684.1 (Hypothetical protein); ORC35698.1 (Hypothetical protein); ORC35699.1 (Hypothetical protein); ORC35374.1 (Hypothetical protein); ORC35412.1 (Hypothetical protein); ORC35037.1 (Hypothetical protein); ORC35153.1 (Hypothetical protein); ORC35173.1 (Hypothetical protein); ORC34835.1 (Hypothetical protein); ORC34093.1 (Hypothetical protein); ORC32986.1 (Hypothetical protein); ORC30282.1 (Hypothetical protein)
GntR, C-terminal: ORC38180.1 (Hypothetical protein); ORC38424.1 (Hypothetical protein); ORC37724.1 (Hypothetical protein); ORC37730.1 (Hypothetical protein); ORC36974.1 (Hypothetical protein); ORC37013.1 (Hypothetical protein); ORC36211.1 (Hypothetical protein); ORC35684.1 (Hypothetical protein); ORC35698.1 (Hypothetical protein); ORC35699.1 (Hypothetical protein); ORC35412.1 (Hypothetical protein); ORC35153.1 (Hypothetical protein); ORC35173.1 (Hypothetical protein); ORC34835.1 (Hypothetical protein); ORC34093.1 (Hypothetical protein); ORC32986.1 (Hypothetical protein)
GntR, C-terminal: ORC38180.1 (Hypothetical protein); ORC38424.1 (Hypothetical protein); ORC37724.1 (Hypothetical protein); ORC36974.1 (Hypothetical protein); ORC37013.1 (Hypothetical protein); ORC35684.1 (Hypothetical protein); ORC35698.1 (Hypothetical protein); ORC35153.1 (Hypothetical protein); ORC34835.1 (Hypothetical protein); ORC34093.1 (Hypothetical protein)
This entry represents the C-terminal ligand binding domain of many members of the GntR family. This domain probably binds to a range of effector molecules that regulate the transcription of genes through the action of the N-terminal DNA-binding ...: ORC38180.1 (Hypothetical protein); ORC36974.1 (Hypothetical protein); ORC35698.1 (Hypothetical protein); ORC35153.1 (Hypothetical protein); ORC34093.1 (Hypothetical protein)
GntR, C-terminal: ORC38424.1 (Hypothetical protein); ORC37724.1 (Hypothetical protein); ORC37013.1 (Hypothetical protein); ORC35684.1 (Hypothetical protein); ORC34835.1 (Hypothetical protein)
This entry represents the C-terminal ligand binding domain of many members of the GntR family. This domain probably binds to a range of effector molecules that regulate the transcription of genes through the action of the N-terminal DNA-binding ...: ORC37730.1 (Hypothetical protein); ORC36211.1 (Hypothetical protein); ORC35699.1 (Hypothetical protein); ORC35412.1 (Hypothetical protein); ORC35173.1 (Hypothetical protein); ORC32986.1 (Hypothetical protein)
Pyridine nucleotide-disulphide oxidoreductase, and Secretion: ORC37229.1 (Hypothetical protein); ORC32734.1 (Hypothetical protein); ORC31217.1 (Hypothetical protein); ORC31218.1 (Hypothetical protein); ORC31219.1 (Hypothetical protein)
Mixed, incl. 4Fe-4S dicluster domain, and Flavodoxin/nitric oxide synthase: ORC30271.1 (Hypothetical protein); ORC30272.1 (Hypothetical protein); ORC30276.1 (Hypothetical protein); ORC30277.1 (Hypothetical protein); ORC30278.1 (Hypothetical protein); ORC30279.1 (Hypothetical protein)
Mixed, incl. Regulation of secretion, and LSM domain superfamily: ORC36284.1 (Hypothetical protein); ORC35689.1 (Hypothetical protein); ORC34171.1 (Hypothetical protein); ORC32952.1 (Hypothetical protein); ORC32683.1 (Hypothetical protein); ORC32684.1 (Hypothetical protein); ORC32685.1 (Hypothetical protein); ORC32686.1 (Hypothetical protein); ORC31208.1 (Hypothetical protein); ORC31209.1 (Ribosomal protein S6 modification protein); ORC31133.1 (ABC transporter permease); ORC31107.1 (Peptidase T); ORC31108.1 (Hypothetical protein); ORC31110.1 (Hypothetical protein); ORC31111.1 (Hypothetical protein); ORC31112.1 (Hypothetical protein); ORC31113.1 (Hypothetical protein); ORC30319.1 (Hypothetical protein); ORC30320.1 (Hypothetical protein); ORC30321.1 (Hypothetical protein); ORC30322.1 (Hypothetical protein)
Mixed, incl. Regulation of secretion, and LSM domain superfamily: ORC36284.1 (Hypothetical protein); ORC35689.1 (Hypothetical protein); ORC34171.1 (Hypothetical protein); ORC32952.1 (Hypothetical protein); ORC32683.1 (Hypothetical protein); ORC32684.1 (Hypothetical protein); ORC32685.1 (Hypothetical protein); ORC32686.1 (Hypothetical protein); ORC31208.1 (Hypothetical protein); ORC31209.1 (Ribosomal protein S6 modification protein); ORC30319.1 (Hypothetical protein); ORC30320.1 (Hypothetical protein); ORC30321.1 (Hypothetical protein); ORC30322.1 (Hypothetical protein)
Regulation of secretion, and LSM domain superfamily: ORC36284.1 (Hypothetical protein); ORC35689.1 (Hypothetical protein); ORC34171.1 (Hypothetical protein); ORC32952.1 (Hypothetical protein); ORC30319.1 (Hypothetical protein); ORC30320.1 (Hypothetical protein); ORC30321.1 (Hypothetical protein); ORC30322.1 (Hypothetical protein)
Mixed, incl. Aminopeptidase, and Acyl-CoA N-acyltransferase: ORC31133.1 (ABC transporter permease); ORC31107.1 (Peptidase T); ORC31108.1 (Hypothetical protein); ORC31110.1 (Hypothetical protein); ORC31111.1 (Hypothetical protein); ORC31112.1 (Hypothetical protein); ORC31113.1 (Hypothetical protein)
Thiamin diphosphate-binding fold, and Ribose/Galactose Isomerase: ORC38432.1 (Transketolase); ORC38433.1 (Transketolase); ORC37734.1 (Transketolase); ORC37735.1 (1-deoxy-D-xylulose-5-phosphate synthase); ORC35967.1 (RpiB/LacA/LacB family sugar-phosphate isomerase); ORC35968.1 (Transketolase); ORC35969.1 (Transketolase); ORC35198.1 (Transketolase); ORC35172.1 (Hypothetical protein); ORC34865.1 (Ribose-5-phosphate isomerase); ORC33893.1 (Ribulose-phosphate 3-epimerase)
Mostly uncharacterized, incl. tRNA 3-end processing, and DNA-methyltransferase activity: ORC38182.1 (Hypothetical protein); ORC38458.1 (Hypothetical protein); ORC37739.1 (Hypothetical protein); ORC37741.1 (Hypothetical protein); ORC37742.1 (Hypothetical protein); ORC37743.1 (Hypothetical protein); ORC37979.1 (DNA methyltransferase); ORC37744.1 (Hypothetical protein); ORC36482.1 (Hypothetical protein); ORC35349.1 (Hypothetical protein); lysS (lysine--tRNA ligase); ORC35351.1 (Hypothetical protein); ORC35352.1 (Hypothetical protein); ORC35353.1 (Hypothetical protein); ORC34694.1 (Hypothetical protein); ORC34695.1 (Hypothetical protein); ORC34696.1 (Hypothetical protein); rnz (Ribonuclease Z); ORC34487.1 (Hypothetical protein); ORC34488.1 (Hypothetical protein); ORC34489.1 (Hypothetical protein); ORC34490.1 (Hypothetical protein); ORC34491.1 (Hypothetical protein); ORC34492.1 (Hypothetical protein); B4O97_14360 (DNA methyltransferase); ORC33844.1 (Hypothetical protein); ORC33845.1 (Hypothetical protein)
Mostly uncharacterized, incl. tRNA 3-end processing, and DNA-methyltransferase activity: ORC37739.1 (Hypothetical protein); ORC37741.1 (Hypothetical protein); ORC37742.1 (Hypothetical protein); ORC37743.1 (Hypothetical protein); ORC37979.1 (DNA methyltransferase); ORC37744.1 (Hypothetical protein); ORC36482.1 (Hypothetical protein); ORC35349.1 (Hypothetical protein); lysS (lysine--tRNA ligase); ORC35351.1 (Hypothetical protein); ORC35352.1 (Hypothetical protein); ORC35353.1 (Hypothetical protein); rnz (Ribonuclease Z); ORC34487.1 (Hypothetical protein); ORC34488.1 (Hypothetical protein); ORC34489.1 (Hypothetical protein); ORC34490.1 (Hypothetical protein); ORC34491.1 (Hypothetical protein); ORC34492.1 (Hypothetical protein); B4O97_14360 (DNA methyltransferase); ORC33844.1 (Hypothetical protein); ORC33845.1 (Hypothetical protein)
Mixed, incl. tRNA 3-end processing, and DNA-methyltransferase activity: ORC37739.1 (Hypothetical protein); ORC37741.1 (Hypothetical protein); ORC37742.1 (Hypothetical protein); ORC37743.1 (Hypothetical protein); ORC37979.1 (DNA methyltransferase); ORC37744.1 (Hypothetical protein); ORC36482.1 (Hypothetical protein); ORC35349.1 (Hypothetical protein); lysS (lysine--tRNA ligase); ORC35351.1 (Hypothetical protein); ORC35352.1 (Hypothetical protein); ORC35353.1 (Hypothetical protein); rnz (Ribonuclease Z); B4O97_14360 (DNA methyltransferase); ORC33844.1 (Hypothetical protein); ORC33845.1 (Hypothetical protein)
Mixed, incl. DNA-methyltransferase activity, and 50S ribosomal protein L30e-like: ORC37741.1 (Hypothetical protein); ORC37742.1 (Hypothetical protein); ORC37743.1 (Hypothetical protein); ORC37979.1 (DNA methyltransferase); ORC37744.1 (Hypothetical protein)
